Organism: Populus trichocarpa
Source: PlantGSEA

Genes (5):
Potri.006G225700, Potri.018G061300, Potri.T020300, Potri.003G043700, Potri.001G197900

Set: KEGG_TRANSLATION_INITIATION_FACTOR_4A
translation initiation factor 4A
